One subsystem of AGORA2 Bacteroides uniformis ERR2221261, a genome-scale metabolic model of Bacteroides uniformis ERR2221261, version 2.01: 15 reactions and 21 genes.

reaction | equation | compartment | EC | gene rule | PMID
S-adenosylhomocysteine nucleosidase reversible | S-Adenosyl-L-homocysteine + H2O <-> Adenine + S-Ribosyl-L-homocysteine | cytosol | 3.2.2.9 | (ERR2221261.contigs.RAST.CDS.3822 or ERR2221261.contigs.RAST.CDS.1132) and (ERR2221261.contigs.RAST.CDS.3822 or ERR2221261.contigs.RAST.CDS.1132) | -
S-ribosylhomocysteine cleavage enzyme | S-Ribosyl-L-homocysteine -> 4,5-dihydroxy-2,3-pentanedione + L-homocysteine | cytosol | 4.4.1.21 | ERR2221261.contigs.RAST.CDS.3823 | -
O-Acetyl-L-homoserine acetate-lyase | O-Acetyl-L-homoserine + Reduced thioredoxin + thiosulfate(2-) <-> Acetate + H+ + L-homocysteine + Sulfite + Oxidized thioredoxin | cytosol | 2.5.1.49 | ERR2221261.contigs.RAST.CDS.2693 or ERR2221261.contigs.RAST.CDS.217 | -
cysteine synthase (Thiosulfate) | O-Acetyl-L-serine + Reduced thioredoxin + thiosulfate(2-) <-> Acetate + L-cysteine + H+ + Sulfite + Oxidized thioredoxin | cytosol | 2.5.1.47 | ERR2221261.contigs.RAST.CDS.1352 or ERR2221261.contigs.RAST.CDS.3727 | -
Cysteine Desulfhydrase | L-cysteine + H2O -> Hydrogen sulfide + Ammonium + Pyruvate | cytosol | 4.4.1.1 | ERR2221261.contigs.RAST.CDS.1870 or ERR2221261.contigs.RAST.CDS.1104 | -
O-acetylhomoserine (thiol)-lyase | O-Acetyl-L-homoserine + Hydrogen sulfide -> Acetate + H+ + L-homocysteine | cytosol | 2.5.1.49 | ERR2221261.contigs.RAST.CDS.2693 or ERR2221261.contigs.RAST.CDS.217 | -
5-MethyltetrahydrofolateL-homocysteine S-methyltransferase | 5-Methyltetrahydrofolate + L-homocysteine <-> H+ + L-methionine + 5,6,7,8-Tetrahydrofolate | cytosol | 2.1.1.13 | (ERR2221261.contigs.RAST.CDS.3333 or ERR2221261.contigs.RAST.CDS.3941 or ERR2221261.contigs.RAST.CDS.2548) or ERR2221261.contigs.RAST.CDS.3942 | -
Methionine Adenosyltransferase | ATP + H2O + L-methionine -> S-Adenosyl-L-methionine + phosphate + Diphosphate | cytosol | 2.5.1.6 | ERR2221261.contigs.RAST.CDS.390 | -
L-methionine-S-oxide reductase, reversible | L-Methionine Sulfoxide + Reduced thioredoxin <-> H2O + L-methionine + Oxidized thioredoxin | cytosol | 1.8.4.13, 1.8.4.14 | ERR2221261.contigs.RAST.CDS.2891 | -
cysteine synthase | O-Acetyl-L-serine + Hydrogen sulfide -> Acetate + L-cysteine + H+ | cytosol | 2.5.1.47 | ERR2221261.contigs.RAST.CDS.1352 or ERR2221261.contigs.RAST.CDS.3727 | -
O-succinylhomoserine lyase (H2S), irreversible | Hydrogen sulfide + O-Succinyl-L-homoserine -> H+ + L-homocysteine + Succinate | cytosol | 4.2.99.9 | ERR2221261.contigs.RAST.CDS.217 or ERR2221261.contigs.RAST.CDS.2693 | -
cystathionine b-lyase | L-cystathionine + H2O -> L-homocysteine + Ammonium + Pyruvate | cytosol | 4.4.1.8 | ERR2221261.contigs.RAST.CDS.1104 or ERR2221261.contigs.RAST.CDS.1870 | -
homoserine O-succinyltransferase | L-homoserine + Succinyl-CoA -> CoA + O-Succinyl-L-homoserine | cytosol | 2.3.1.46 | ERR2221261.contigs.RAST.CDS.3033 | -
Serine acetyltransferase (EC 2.3.1.30) | Acetyl-CoA + L-serine -> O-Acetyl-L-serine + CoA | cytosol | 2.3.1.30 | ERR2221261.contigs.RAST.CDS.1789 or ERR2221261.contigs.RAST.CDS.2118 or ERR2221261.contigs.RAST.CDS.2119 or ERR2221261.contigs.RAST.CDS.3726 | -
L-Serine Ammonia-Lyase Ec:4.3.1.17 | L-serine -> Ammonium + Pyruvate | cytosol | 4.3.1.17 | ERR2221261.contigs.RAST.CDS.823 and ERR2221261.contigs.RAST.CDS.823 | -

Subsystem: Methionine and cysteine metabolism